A KEGG organism pathway
Organism: Azonexus hydrophilus (Prokaryotes > Bacteria > Betaproteobacteria > Azonexus)
Genes are placed on KEGG's reference pathway by orthology. The organism may not use every step.

## Reaction sequence 1
1) L-Glutamate => N-Acetyl-L-glutamate. Acetyl-CoA + L-Glutamate <=> CoA + N-Acetyl-L-glutamate (R00259, EC 2.3.1.1). Catalysed by glutamate N-acetyltransferase / amino-acid N-acetyltransferase: argJ (AADV58_15620); amino-acid N-acetyltransferase: argA (AADV58_04875).
2) N-Acetyl-L-glutamate => N-Acetyl-L-glutamate 5-phosphate. ATP + N-Acetyl-L-glutamate <=> ADP + N-Acetyl-L-glutamate 5-phosphate (R02649, EC 2.7.2.8). Catalysed by acetylglutamate kinase: argB (AADV58_04540).
3) N-Acetyl-L-glutamate 5-phosphate => N-Acetyl-L-glutamate 5-semialdehyde. N-Acetyl-L-glutamate 5-semialdehyde + Orthophosphate + NADP+ <=> N-Acetyl-L-glutamate 5-phosphate + NADPH + H+ (R03443, EC 1.2.1.38). Catalysed by N-acetyl-gamma-glutamyl-phosphate reductase: argC (AADV58_09780).
4) N-Acetyl-L-glutamate 5-semialdehyde => N-Acetylornithine. N-Acetylornithine + 2-Oxoglutarate <=> N-Acetyl-L-glutamate 5-semialdehyde + L-Glutamate (R02283, EC 2.6.1.11). Catalysed by acetylornithine/N-succinyldiaminopimelate aminotransferase: AADV58_07065.
5) N-Acetylornithine <=> L-Ornithine. N-Acetylornithine + L-Glutamate <=> L-Ornithine + N-Acetyl-L-glutamate (R02282, EC 2.3.1.35). Catalysed by glutamate N-acetyltransferase / amino-acid N-acetyltransferase: argJ.

## Reaction sequence 2
1) Carbamoyl phosphate + L-Ornithine => L-Citrulline. Carbamoyl phosphate + L-Ornithine <=> Orthophosphate + L-Citrulline (R01398, EC 2.1.3.3). Catalysed by ornithine carbamoyltransferase: argF (AADV58_07070).
2) L-Citrulline + L-Aspartate => N-(L-Arginino)succinate. ATP + L-Citrulline + L-Aspartate <=> AMP + Diphosphate + N-(L-Arginino)succinate (R01954, EC 6.3.4.5). Catalysed by argininosuccinate synthase: AADV58_07075.
3) N-(L-Arginino)succinate => L-Arginine + Fumarate. N-(L-Arginino)succinate <=> Fumarate + L-Arginine (R01086, EC 4.3.2.1). Catalysed by argininosuccinate lyase: argH (AADV58_16255).

## Reaction sequence 3 (genes listed for only part of it)
1) Ammonia => L-Glutamine. ATP + L-Glutamate + Ammonia <=> ADP + Orthophosphate + L-Glutamine (R00253, EC 6.3.1.2). Catalysed by glutamine synthetase: glnA (AADV58_03320).
2) L-Glutamine => Carbamoyl phosphate. 2 ATP + L-Glutamine + HCO3- + H2O <=> 2 ADP + Orthophosphate + L-Glutamate + Carbamoyl phosphate (R00575, EC 6.3.5.5). Catalysed by carbamoyl-phosphate synthase large subunit: carB (AADV58_14390); carbamoyl-phosphate synthase small subunit: carA (AADV58_14395).
3) Carbamoyl phosphate => L-Citrulline. Reaction R01398 (argF), as in step 1 of reaction sequence 2.
4) L-Citrulline => N-(L-Arginino)succinate. Reaction R01954 (AADV58_07075), as in step 2 of reaction sequence 2.
5) N-(L-Arginino)succinate => L-Arginine. Reaction R01086 (argH), as in step 3 of reaction sequence 2.
6) L-Arginine => CO2 + Ammonia. Reaction R13308. No gene is listed for this step.

## Further reactions
* L-Arginine => L-Ornithine + Urea. L-Arginine + H2O <=> L-Ornithine + Urea (R00551, EC 3.5.3.1). Catalysed by arginase: AADV58_08750.
* L-Glutamate <=> Ammonia. L-Glutamate + NAD+ + H2O <=> 2-Oxoglutarate + Ammonia + NADH + H+ (R00243, EC 1.4.1.3). Catalysed by glutamate dehydrogenase (NAD(P)+): AADV58_10920.
* L-Glutamate <=> Ammonia. L-Glutamate + NADP+ + H2O <=> 2-Oxoglutarate + Ammonia + NADPH + H+ (R00248, EC 1.4.1.3, 1.4.1.4). Catalysed by glutamate dehydrogenase (NAD(P)+): AADV58_10920; glutamate dehydrogenase (NADP+): gdhA (AADV58_13585).
* L-Glutamine => Ammonia. L-Glutamine + H2O <=> L-Glutamate + Ammonia (R00256, EC 3.5.1.38, 6.3.5.5). Catalysed by carbamoyl-phosphate synthase large subunit: carB; carbamoyl-phosphate synthase small subunit: carA; glutamin-(asparagin-)ase: AADV58_01445.
* Urea => Ammonia + HCO3-. Urea + 2 H2O <=> HCO3- + 2 Ammonia (R13420, EC 3.5.1.5). Catalysed by urease subunit alpha: ureC (AADV58_07175); urease subunit beta: AADV58_07180; urease subunit gamma: ureA (AADV58_07185).
* 2-Oxoglutarate => L-Glutamate. L-Alanine + 2-Oxoglutarate <=> Pyruvate + L-Glutamate (R00258, EC 2.6.1.2). Catalysed by alanine-synthesizing transaminase: AADV58_08680.

This pathway is Arginine biosynthesis - Azonexus hydrophilus.
KEGG pathway ahv00220
Class: Metabolism > Amino acid metabolism

## Modules complete in this genome
* Ornithine biosynthesis, glutamate => ornithine (M00028)
* Arginine biosynthesis, ornithine => arginine (M00844)
